A KEGG organism pathway
Organism: Simiduia agarivorans (Prokaryotes > Bacteria > other Gammaproteobacteria > Simiduia)
The steps and any description are KEGG's general ones. This genome's genes are matched to them by orthology.

Reaction sequence 1
1) Phosphoenolpyruvate + D-Erythrose 4-phosphate => 2-Dehydro-3-deoxy-D-arabino-heptonate 7-phosphate. Phosphoenolpyruvate + D-Erythrose 4-phosphate + H2O <=> 2-Dehydro-3-deoxy-D-arabino-heptonate 7-phosphate + Orthophosphate (R01826, EC 2.5.1.54). Catalysed by 3-deoxy-7-phosphoheptulonate synthase: M5M_03775, M5M_17195.
2) 2-Dehydro-3-deoxy-D-arabino-heptonate 7-phosphate => 3-Dehydroquinate. 2-Dehydro-3-deoxy-D-arabino-heptonate 7-phosphate <=> 3-Dehydroquinate + Orthophosphate (R03083, EC 4.2.3.4). Catalysed by 3-dehydroquinate synthase: aroB (M5M_14755).
3) 3-Dehydroquinate <=> 3-Dehydroshikimate. 3-Dehydroquinate <=> 3-Dehydroshikimate + H2O (R03084, EC 4.2.1.10). Catalysed by 3-dehydroquinate dehydratase II: M5M_09530.
4) 3-Dehydroshikimate <=> Shikimate. Shikimate + NADP+ <=> 3-Dehydroshikimate + NADPH + H+ (R02413, EC 1.1.1.25). Catalysed by shikimate dehydrogenase: M5M_12345.
5) Shikimate => Shikimate 3-phosphate. ATP + Shikimate <=> ADP + Shikimate 3-phosphate (R02412, EC 2.7.1.71). Catalysed by shikimate kinase: M5M_14750, M5M_18615.
6) Shikimate 3-phosphate <=> 5-O-(1-Carboxyvinyl)-3-phosphoshikimate. Phosphoenolpyruvate + Shikimate 3-phosphate <=> Orthophosphate + 5-O-(1-Carboxyvinyl)-3-phosphoshikimate (R03460, EC 2.5.1.19). Catalysed by cyclohexadieny/prephenate dehydrogenase / 3-phosphoshikimate 1-carboxyvinyltransferase: M5M_02530.
7) 5-O-(1-Carboxyvinyl)-3-phosphoshikimate => Chorismate. 5-O-(1-Carboxyvinyl)-3-phosphoshikimate <=> Chorismate + Orthophosphate (R01714, EC 4.2.3.5). Catalysed by chorismate synthase: M5M_01660.

Reaction sequence 2
1) Chorismate => Anthranilate. Chorismate + Ammonia <=> Anthranilate + Pyruvate + H2O (R00985, EC 4.1.3.27). Catalysed by anthranilate synthase component I: M5M_15455; anthranilate synthase component II: M5M_15450. Alternatively: Chorismate + L-Glutamine <=> Anthranilate + Pyruvate + L-Glutamate (R00986, EC 4.1.3.27). Catalysed by anthranilate synthase component I: M5M_15455; anthranilate synthase component II: M5M_15450.
2) Anthranilate <=> N-(5-Phospho-D-ribosyl)anthranilate. N-(5-Phospho-D-ribosyl)anthranilate + Diphosphate <=> Anthranilate + 5-Phospho-alpha-D-ribose 1-diphosphate (R01073, EC 2.4.2.18). Catalysed by anthranilate phosphoribosyltransferase: trpD (M5M_15445).
3) N-(5-Phospho-D-ribosyl)anthranilate <=> 1-(2-Carboxyphenylamino)-1-deoxy-D-ribulose 5-phosphate (R03509, EC 5.3.1.24). Catalysed by phosphoribosylanthranilate isomerase: M5M_00595.
4) 1-(2-Carboxyphenylamino)-1-deoxy-D-ribulose 5-phosphate <=> Indoleglycerol phosphate. 1-(2-Carboxyphenylamino)-1-deoxy-D-ribulose 5-phosphate <=> Indoleglycerol phosphate + CO2 + H2O (R03508, EC 4.1.1.48). Catalysed by indole-3-glycerol phosphate synthase: M5M_15440.
5) Indoleglycerol phosphate <=> L-Tryptophan. L-Serine + Indoleglycerol phosphate <=> L-Tryptophan + D-Glyceraldehyde 3-phosphate + H2O (R02722, EC 4.2.1.20). Catalysed by tryptophan synthase alpha chain: M5M_00605; tryptophan synthase beta chain: M5M_00600.

Reaction sequence 3 (genes listed for only part of it)
1) Chorismate <=> Prephenate (R01715, EC 5.4.99.5). Catalysed by chorismate mutase / prephenate dehydratase: M5M_02520.
2) Prephenate => L-Arogenate. Reaction R01731. No gene is listed for this step.
3) L-Arogenate => L-Tyrosine. L-Arogenate + NAD+ <=> L-Tyrosine + CO2 + NADH + H+ (R00732, EC 1.3.1.43). Catalysed by cyclohexadieny/prephenate dehydrogenase / 3-phosphoshikimate 1-carboxyvinyltransferase: M5M_02530.

Further reactions
- Prephenate => Phenylpyruvate. Prephenate <=> Phenylpyruvate + H2O + CO2 (R01373, EC 4.2.1.51). Catalysed by chorismate mutase / prephenate dehydratase: M5M_02520.
- Phenylpyruvate <=> L-Phenylalanine. L-Phenylalanine + 2-Oxoglutarate <=> Phenylpyruvate + L-Glutamate (R00694, EC 2.6.1.1, 2.6.1.9). Catalysed by aspartate aminotransferase: M5M_17200; histidinol-phosphate aminotransferase: M5M_17230.
- Prephenate <=> 3-(4-Hydroxyphenyl)pyruvate. Prephenate + NAD+ <=> 3-(4-Hydroxyphenyl)pyruvate + CO2 + NADH + H+ (R01728, EC 1.3.1.12). Catalysed by cyclohexadieny/prephenate dehydrogenase / 3-phosphoshikimate 1-carboxyvinyltransferase: M5M_02530.
- 3-(4-Hydroxyphenyl)pyruvate <=> L-Tyrosine. L-Tyrosine + 2-Oxoglutarate <=> 3-(4-Hydroxyphenyl)pyruvate + L-Glutamate (R00734, EC 2.6.1.1, 2.6.1.9). Catalysed by aspartate aminotransferase: M5M_17200; histidinol-phosphate aminotransferase: M5M_17230.
- L-Arogenate => L-Phenylalanine. L-Arogenate <=> L-Phenylalanine + H2O + CO2 (R00691, EC 4.2.1.51). Catalysed by chorismate mutase / prephenate dehydratase: M5M_02520.
- Indoleglycerol phosphate <=> Indole. Indoleglycerol phosphate <=> Indole + D-Glyceraldehyde 3-phosphate (R02340, EC 4.2.1.20). Catalysed by tryptophan synthase alpha chain: M5M_00605; tryptophan synthase beta chain: M5M_00600.
- Indole => L-Tryptophan. L-Serine + Indole <=> L-Tryptophan + H2O (R00674, EC 4.2.1.20). Catalysed by tryptophan synthase alpha chain: M5M_00605; tryptophan synthase beta chain: M5M_00600.
- L-Phenylalanine => L-Tyrosine. Tetrahydrobiopterin + L-Phenylalanine + Oxygen <=> Dihydrobiopterin + L-Tyrosine + H2O (R01795, EC 1.14.16.1). Catalysed by phenylalanine-4-hydroxylase: M5M_12225.

The pathway described above: Phenylalanine, tyrosine and tryptophan biosynthesis - Simiduia agarivorans
KEGG pathway saga00400
Class: Metabolism > Amino acid metabolism

Modules complete in this genome
- Shikimate pathway, phosphoenolpyruvate + erythrose-4P => chorismate (M00022)
- Tryptophan biosynthesis, chorismate => tryptophan (M00023)
